Organism: Homo sapiens
Evidence: text mining, prediction, high-throughput screens or automatic expansion of pathway diagrams; not curated as such by hand

Text-mined or predicted regulation:
- Transcription factors without a cited paper, each regulates transcription of [this gene product]: BCL11A, EP300, NANOG, POU5F1 [ENCODE-distal]; CEBPA, CTCF, FOS, GATA2, GATA3, MITF, STAT1, TFAP2C [PAZAR, DoRothEA confidence D]; CXXC4, SP4 [ReMap, DoRothEA confidence D]; E2F1 [RegNetwork, TRED, DoRothEA confidence D]

Target: PFN2
Identifier: P35080
Protein name: Profilin-2